A KEGG organism pathway
Organism: Sulfurovum mangrovi (Prokaryotes > Bacteria > Campylobacterota > Sulfurovum)
The steps and any description are KEGG's general ones. This genome's genes are matched to them by orthology.

Reactions:
- trans-3-Chloro-2-propene-1-ol => trans-3-Chloroallyl aldehyde. trans-3-Chloro-2-propene-1-ol + NAD+ <=> trans-3-Chloroallyl aldehyde + NADH + H+ (R05233, EC 1.1.1.1). Catalysed by alcohol dehydrogenase: LN246_00970.
- cis-3-Chloro-2-propene-1-ol => cis-3-Chloroallyl aldehyde. cis-3-Chloro-2-propene-1-ol + NAD+ <=> cis-3-Chloroallyl aldehyde + NADH + H+ (R05234, EC 1.1.1.1). Catalysed by alcohol dehydrogenase: LN246_00970.
- Acetylene => Ethylene. Acetylene + Reduced ferredoxin + 2 H+ + ATP + H2O <=> Ethylene + Oxidized ferredoxin + ADP + Orthophosphate (R05496, EC 1.18.6.1). Catalysed by nitrogenase molybdenum-iron protein alpha chain: nifD (LN246_08605); nitrogenase iron protein NifH: nifH (LN246_08615); nitrogenase molybdenum-iron protein beta chain: nifK (LN246_08600).

The pathway described above: Chloroalkane and chloroalkene degradation - Sulfurovum mangrovi
KEGG pathway smab00625
Class: Metabolism > Xenobiotics biodegradation and metabolism
